# Spliceosome - Castor canadensis (American beaver)
KEGG pathway ccan03040
Organism: Castor canadensis (American beaver) (Eukaryotes > Animals > Mammals > Rodents)
Derived from the reference map by orthology, which does not show that the pathway is active here.
Class: Genetic Information Processing > Transcription

After transcription, eukaryotic mRNA precursors contain protein-coding exons and noncoding introns. In the following splicing, introns are excised and exons are joined by a macromolecular complex, the spliceosome. The standard spliceosome is made up of five small nuclear ribonucleoproteins (snRNPs), U1, U2, U4, U5, and U6 snRNPs, and several spliceosome-associated proteins (SAPs). Spliceosomes are not a simple stable complex, but a dynamic family of particles that assemble on the mRNA precursor and help fold it into a conformation that allows transesterification to proceed. Various spliceosome forms (e.g. A-, B- and C-complexes) have been identified.

## Genes
  Hspa1l (109689570): LOW QUALITY PROTEIN: heat shock 70 kDa protein 1-like [K03283]
  109689571: heat shock 70 kDa protein 1 [K03283]
  109689572: LOW QUALITY PROTEIN: heat shock 70 kDa protein 1-like [K03283]
  Hspa6 (109693503): LOW QUALITY PROTEIN: heat shock 70 kDa protein 6-like [K03283]
  Hspa8 (109697755): heat shock cognate 71 kDa protein [K03283]
  Snw1 (109685383): LOW QUALITY PROTEIN: SNW domain-containing protein 1 [K06063]
  Ppie (109691568): peptidyl-prolyl cis-trans isomerase E isoform X1 [K09564; EC 5.2.1.8]
  Ppih (109691190): peptidyl-prolyl cis-trans isomerase H isoform X1 [K09567; EC 5.2.1.8]
  Prpf19 (109694324): pre-mRNA-processing factor 19 [K10599; EC 2.3.2.27]
  Snrpb (109692892): small nuclear ribonucleoprotein-associated proteins B and B' [K11086]
  Snrpd1 (109686301): small nuclear ribonucleoprotein Sm D1 [K11087]
  109697644: small nuclear ribonucleoprotein D1 [K11087]
  Snrpd3 (109690494): small nuclear ribonucleoprotein Sm D3 [K11088]
  Snrpa (109697656): U1 small nuclear ribonucleoprotein A [K11091]
  Snrpa1 (109685047): U2 small nuclear ribonucleoprotein A' [K11092]
  Snrnp70 (109698846): U1 small nuclear ribonucleoprotein 70kDa [K11093]
  Snrpb2 (109694814): U2 small nuclear ribonucleoprotein B'' [K11094]
  Snrpc (109686660): U1 small nuclear ribonucleoprotein C [K11095]
  Snrpd2 (109692387): small nuclear ribonucleoprotein D2 [K11096]
  Snrpe (109694276): small nuclear ribonucleoprotein E [K11097]
  109697603: small nuclear ribonucleoprotein E [K11097]
  Snrpf (109686605): small nuclear ribonucleoprotein F [K11098]
  109686001: small nuclear ribonucleoprotein G [K11099]
  Sart1 (109687134): U4/U6.U5 tri-snRNP-associated protein 1 [K11984]
  Lsm2 (109689587): U6 snRNA-associated Sm-like protein LSm2 [K12621]
  Lsm3 (109694028): U6 snRNA-associated Sm-like protein LSm3 [K12622]
  Lsm4 (109683691): U6 snRNA-associated Sm-like protein LSm4 [K12623]
  Lsm5 (109696789): U6 snRNA-associated Sm-like protein LSm5 [K12624]
  Lsm6 (109691742): U6 snRNA-associated Sm-like protein LSm6 [K12625]
  Lsm7 (109687799): U6 snRNA-associated Sm-like protein LSm7 [K12626]
  Lsm8 (109700506): U6 snRNA-associated Sm-like protein LSm8 [K12627]
  Prpf4 (109684107): U4/U6 small nuclear ribonucleoprotein PRP4 [K12662]
  Ppil1 (109690896): peptidyl-prolyl cis-trans isomerase-like 1 [K12733; EC 5.2.1.8]
  109682584: heterogeneous nuclear ribonucleoprotein A1/A3 [K12741]
  Hnrnpa1 (109686649): heterogeneous nuclear ribonucleoprotein A1/A3 [K12741]
  109698742: heterogeneous nuclear ribonucleoprotein A1/A3 [K12741]
  Ddx46 (109692348): probable ATP-dependent RNA helicase DDX46 isoform X1 [K12811; EC 5.6.2.7]
  Ddx39b (109690379): spliceosome RNA helicase DDX39B [K12812; EC 5.6.2.7]
  Dhx16 (109693534): putative pre-mRNA-splicing factor ATP-dependent RNA helicase DHX16 [K12813; EC 5.6.2.6]
  Dhx38 (109692193): pre-mRNA-splicing factor ATP-dependent RNA helicase PRP16 [K12815; EC 5.6.2.6]
  Cdc40 (109685394): pre-mRNA-processing factor 17 [K12816]
  Prpf18 (109690088): pre-mRNA-splicing factor 18 [K12817]
  Dhx8 (109682457): ATP-dependent RNA helicase DHX8 isoform X1 [K12818; EC 5.6.2.6]
  Slu7 (109686957): pre-mRNA-processing factor SLU7 [K12819]
  Dhx15 (109698046): pre-mRNA-splicing factor ATP-dependent RNA helicase DHX15 [K12820; EC 5.6.2.6]
  Prpf40b (109690224): pre-mRNA-processing factor 40 [K12821]
  Prpf40a (109696514): pre-mRNA-processing factor 40 [K12821]
  Rbm25 (109693696): RNA-binding protein 25 [K12822]
  Rbm25 (109698653): RNA-binding protein 25 [K12822]
  Ddx5 (109695678): LOW QUALITY PROTEIN: probable ATP-dependent RNA helicase DDX5 [K12823; EC 5.6.2.7]
  Tcerg1 (109684628): transcription elongation regulator 1 [K12824]
  Sf3a1 (109697278): splicing factor 3A subunit 1 [K12825]
  Sf3a2 (109689924): splicing factor 3A subunit 2 [K12826]
  Sf3a3 (109692799): splicing factor 3A subunit 3 [K12827]
  Sf3b1 (109681925): splicing factor 3B subunit 1 [K12828]
  Sf3b2 (109687130): splicing factor 3B subunit 2 [K12829]
  Sf3b3 (109684989): splicing factor 3B subunit 3 [K12830]
  Sf3b4 (109699562): splicing factor 3B subunit 4 [K12831]
  Sf3b5 (109701624): splicing factor 3B subunit 5 [K12832]
  Sf3b6 (109683717): pre-mRNA branch site protein p14 [K12833]
  Phf5a (109689373): PHD finger-like domain-containing protein 5A [K12834]
  Ddx42 (109700523): ATP-dependent RNA helicase DDX42 [K12835; EC 5.6.2.7]
  U2af1 (109676067): splicing factor U2AF 35 kDa subunit [K12836]
  U2af1l4 (109689623): splicing factor U2AF 35 kDa subunit [K12836]
  U2af2 (109693161): splicing factor U2AF 65 kDa subunit [K12837]
  Puf60 (109690804): poly(U)-binding-splicing factor PUF60 [K12838]
  Smndc1 (109698738): survival of motor neuron-related-splicing factor 30 [K12839]
  Rbm17 (109690612): splicing factor 45 [K12840]
  Cherp (109689065): calcium homeostasis endoplasmic reticulum protein [K12841]
  U2surp (109684909): U2-associated protein SR140 [K12842]
  Prpf3 (109681191): U4/U6 small nuclear ribonucleoprotein PRP3 [K12843]
  Prpf31 (109684009): U4/U6 small nuclear ribonucleoprotein PRP31 [K12844]
  Snu13 (109689387): U4/U6 small nuclear ribonucleoprotein SNU13 [K12845]
  Snrnp27 (109676235): U4/U6.U5 tri-snRNP-associated protein 3 [K12846]
  Usp39 (109686165): U4/U6.U5 tri-snRNP-associated protein 2 [K12847]
  Usp39 (109700052): U4/U6.U5 tri-snRNP-associated protein 2 [K12847]
  Zmat2 (109682069): U4/U6.U5 tri-snRNP component SNU23 [K12848]
  Prpf38a (109688894): pre-mRNA-splicing factor 38A [K12849]
  Prpf38b (109684819): pre-mRNA-splicing factor 38B [K12850]
  Eftud2 (109691538): 116 kDa U5 small nuclear ribonucleoprotein component [K12852]
  109701701: 116 kDa U5 small nuclear ribonucleoprotein component [K12852]
  Snrnp200 (109683019): U5 small nuclear ribonucleoprotein 200 kDa helicase [K12854; EC 5.6.2.6]
  Prpf6 (109684602): pre-mRNA-processing factor 6 [K12855]
  Prpf8 (109690024): pre-mRNA-processing factor 8 [K12856]
  Snrnp40 (109685951): Prp8 binding protein [K12857]
  Ddx23 (109695486): LOW QUALITY PROTEIN: probable ATP-dependent RNA helicase DDX23 [K12858; EC 5.6.2.7]
  Txnl4a (109685373): U5 snRNP protein, DIM1 family [K12859]
  Cdc5l (109682120): cell division cycle 5-like protein isoform X1 [K12860]
  109684066: pre-mRNA-splicing factor SPF27-like [K12861]
  Bcas2 (109696064): pre-mRNA-splicing factor SPF27 [K12861]
  Ctnnbl1 (109692094): beta-catenin-like protein 1 [K12864]
  Pqbp1 (109692138): polyglutamine-binding protein 1 [K12865]
  Xab2 (109690967): pre-mRNA-splicing factor SYF1 [K12867]
  Syf2 (109683089): pre-mRNA-splicing factor SYF2 [K12868]
  Crnkl1 (109690956): crooked neck [K12869]
  Isy1 (109696488): pre-mRNA-splicing factor ISY1 [K12870]
  Ccdc12 (109695410): coiled-coil domain-containing protein 12 [K12871]
  Rbm22 (109696923): pre-mRNA-splicing factor RBM22/SLT11 [K12872]
  Bud31 (109685063): bud site selection protein 31 [K12873]
  Aqr (109677803): intron-binding protein aquarius [K12874]
  Acin1 (109685665): apoptotic chromatin condensation inducer in the nucleus [K12875]
  Rbm8a (109682309): RNA-binding protein 8A [K12876]
  Magoh (109682864): protein mago nashi [K12877]
  Magohb (109684830): protein mago nashi [K12877]
  Thoc1 (109689992): THO complex subunit 1 [K12878]
  Thoc2 (109689541): THO complex subunit 2 [K12879]
  Thoc3 (109691227): THO complex subunit 3 [K12880]
  Alyref (109702811): THO complex subunit 4 [K12881]
  Ncbp1 (109682976): nuclear cap-binding protein subunit 1 [K12882]
  Ncbp2 (109690049): nuclear cap-binding protein subunit 2 [K12883]
  Hnrnpc (109690932): heterogeneous nuclear ribonucleoprotein C1/C2 [K12884]
  Rbmx (109694292): heterogeneous nuclear ribonucleoprotein G [K12885]
  Hnrnpk (109692826): heterogeneous nuclear ribonucleoprotein K isoform X1 [K12886]
  Hnrnpm (109684129): heterogeneous nuclear ribonucleoprotein M [K12887]
  Hnrnpu (109700249): heterogeneous nuclear ribonucleoprotein U [K12888]
  Srsf1 (109697146): serine/arginine-rich splicing factor 1 [K12890]
  Srsf2 (109685609): serine/arginine-rich splicing factor 2/8 [K12891]
  Srsf3 (109696502): serine/arginine-rich splicing factor 3 [K12892]
  Srsf4 (109682917): serine/arginine-rich splicing factor 4/5/6 [K12893]
  Srsf5 (109685997): serine/arginine-rich splicing factor 4/5/6 [K12893]
  Srsf6 (109692505): serine/arginine-rich splicing factor 4/5/6 [K12893]
  Srsf6 (109697626): serine/arginine-rich splicing factor 4/5/6 [K12893]
  Srsf7 (109685246): serine/arginine-rich splicing factor 7 [K12896]
  Srsf10 (109681178): serine/arginine-rich splicing factor 10 [K12900]
  Eif4a3 (109684673): eukaryotic initiation factor 4A-III [K13025; EC 5.6.2.7]
  Sf1 (109687173): splicing factor 1 [K13095]
  Fus (109682708): RNA-binding protein FUS [K13098]
  Gpkow (109691532): G patch domain and KOW motifs-containing protein [K13101]
  Bud13 (109682838): pre-mRNA-splicing factor CWC26 [K13106]
  Rbmx2 (109684851): RNA-binding motif protein, X-linked 2 [K13107]
  Snip1 (109695896): smad nuclear-interacting protein 1 [K13108]
  Thoc5 (109681645): THO complex subunit 5 [K13174]
  Thoc6 (109691708): THO complex subunit 6 [K13175]
  Thoc7 (109692682): THO complex subunit 7 [K13176]
  Casc3 (109694434): protein CASC3 [K14323]
  Srsf9 (109696143): serine/arginine-rich splicing factor 9 [K21123]
  Cwc25 (109691961): pre-mRNA-splicing factor CWC25 [K28450]
  Yju2 (109687784): splicing factor YJU2 [K28527]
